Pathway: Glycerolipid metabolism - Bermanella marisrubri
KEGG pathway bmar00561
Organism: Bermanella marisrubri (Prokaryotes > Bacteria > other Gammaproteobacteria > Bermanella)
Derived from the reference map by orthology, which does not show that the pathway is active here.
Only part of this genome's gene assignments is listed here.
Class: Metabolism > Lipid metabolism

Acylglycerol degradation (module M00098, partly present):
1) Triacylglycerol => 1,2-Diacyl-sn-glycerol. Triacylglycerol + H2O <=> 1,2-Diacyl-sn-glycerol + Fatty acid (R02250, EC 3.1.1.3). Catalysed by triacylglycerol lipase: HF888_04050, HF888_13365.
2) 1,2-Diacyl-sn-glycerol => 1-Acylglycerol. 1,2-Diacyl-sn-glycerol + H2O <=> 1-Acylglycerol + Fatty acid (R02687, EC 3.1.1.3). Catalysed by triacylglycerol lipase: HF888_04050, HF888_13365.
3) 1-Acylglycerol => Glycerol. Reaction R01351.

Further reactions:
- sn-Glycerol 3-phosphate => 1-Acyl-sn-glycerol 3-phosphate. sn-Glycerol 3-phosphate + Acyl-CoA <=> 1-Acyl-sn-glycerol 3-phosphate + CoA (R00851, EC 2.3.1.15). Catalysed by glycerol-3-phosphate O-acyltransferase: plsB (HF888_04975).
- 1-Acyl-sn-glycerol 3-phosphate => Phosphatidate. Phosphatidate + CoA <=> 1-Acyl-sn-glycerol 3-phosphate + Acyl-CoA (R02241, EC 2.3.1.51). Catalysed by 1-acyl-sn-glycerol-3-phosphate acyltransferase: HF888_00320, HF888_02330, HF888_06340.
- Glycerol => sn-Glycerol 3-phosphate. ATP + Glycerol <=> ADP + sn-Glycerol 3-phosphate (R00847, EC 2.7.1.30). Catalysed by glycerol kinase: glpK (HF888_10375).
- 1,2-Diacyl-sn-glycerol => Phosphatidate. ATP + 1,2-Diacyl-sn-glycerol <=> ADP + Phosphatidate (R02240, EC 2.7.1.107). Catalysed by diacylglycerol kinase (ATP): HF888_06310.
- D-Glycerate => 3-Phospho-D-glycerate. ATP + D-Glycerate <=> ADP + 3-Phospho-D-glycerate (R01514, EC 2.7.1.31). Catalysed by D-glycerate 3-kinase: HF888_05620.
- Acyl-[acyl-carrier protein] => Acyl phosphate. Acyl-[acyl-carrier protein] + Orthophosphate <=> Acyl phosphate + Acyl-carrier protein (R12240, EC 2.3.1.274). Catalysed by phosphate acyltransferase: plsX (HF888_07520).
